Organism: Homo sapiens
Evidence: text mining, prediction, high-throughput screens or automatic expansion of pathway diagrams; not curated as such by hand

Text-mined or predicted regulation:
1. Transcription factors without a cited paper, each regulates transcription of [this gene product]: ADNP, CXXC4, ELK1, KLF1, SRF, THAP11, ZBTB11, ZFX, ZNF639, ZNF740 [ReMap, DoRothEA confidence D]; CTCF, E2F1, EGR1, ETS1, FOXP1, HNF4A, STAT1 [PAZAR, DoRothEA confidence D]; RARA [JASPAR, ReMap, DoRothEA confidence C]; SIX5 [ARACNe-GTEx, ReMap, DoRothEA confidence C]; SP2 [ENCODE-proximal, ReMap, DoRothEA confidence D]
2. Phosphorylation at Ser88 by MAPK3 [PhosphoNetworks]; MAPK1 [PhosphoNetworks]

Target: SH2B1
Identifier: Q9NRF2
Protein name: SH2B adapter protein 1